Pentose phosphate pathway - Mycolicibacterium litorale
KEGG pathway mll00030
Organism: Mycolicibacterium litorale (Prokaryotes > Bacteria > Actinomycetota > Mycolicibacterium)
The steps and any description are KEGG's general ones. This genome's genes are matched to them by orthology.
Only part of this genome's gene assignments is listed here.
Class: Metabolism > Carbohydrate metabolism

The pentose phosphate pathway is a process of glucose turnover that produces NADPH as reducing equivalents and pentoses as essential parts of nucleotides. There are two different phases in the pathway. One is irreversible oxidative phase in which glucose-6P is converted to ribulose-5P by oxidative decarboxylation, and NADPH is generated. The other is reversible non-oxidative phase in which phosphorylated sugars are interconverted to generate xylulose-5P, ribulose-5P, and ribose-5P. Phosphoribosyl pyrophosphate (PRPP) formed from ribose-5P is an activated compound used in the biosynthesis of histidine and purine/pyrimidine nucleotides. This pathway map also shows the Entner-Doudoroff pathway where 6-P-gluconate is dehydrated and then cleaved into pyruvate and glyceraldehyde-3P.

## Reactions
- D-Ribose 5-phosphate + D-Xylulose 5-phosphate <=> Sedoheptulose 7-phosphate + D-Glyceraldehyde 3-phosphate. Sedoheptulose 7-phosphate + D-Glyceraldehyde 3-phosphate <=> D-Ribose 5-phosphate + D-Xylulose 5-phosphate (R01641, EC 2.2.1.1). Catalysed by transketolase: B1R94_12700.
- D-Erythrose 4-phosphate + D-Xylulose 5-phosphate <=> D-Fructose 6-phosphate + D-Glyceraldehyde 3-phosphate. D-Fructose 6-phosphate + D-Glyceraldehyde 3-phosphate <=> D-Erythrose 4-phosphate + D-Xylulose 5-phosphate (R01067, EC 2.2.1.1). Catalysed by transketolase: B1R94_12700.
- D-Fructose 1,6-bisphosphate <=> D-Glyceraldehyde 3-phosphate. D-Fructose 1,6-bisphosphate <=> Glycerone phosphate + D-Glyceraldehyde 3-phosphate (R01068, EC 4.1.2.13). Catalysed by fructose-bisphosphate aldolase, class I: B1R94_22030.
- D-Gluconic acid => 6-Phospho-D-gluconate. ATP + D-Gluconic acid <=> ADP + 6-Phospho-D-gluconate (R01737, EC 2.7.1.12). Catalysed by gluconokinase: B1R94_12075.

## Modules complete in this genome
- Pentose phosphate pathway, non-oxidative phase, fructose-6P => ribose-5P (M00007)
